Organism: Arabidopsis lyrata
Source: PlantRegMap
Method: promoter scan with the factor's binding motif, no further support

Genes with the motif in their promoter (194):
311885, 314206, 317804, 317861, 321523, 323150, 323324, 323521, 324181, 327082, 327754, 328440, 328874, 328945, 332082, 337420, 337444, 338117, 342068, 342480, 344051, 348692, 348900, 352593, 352825,
355565, 358506, 471086, 471306, 471537, 471683, 472101, 472107, 472467, 472481, 474955, 474973, 475003, 476546, 476547, 476922, 477001, 477061, 477124, 477858, 478354, 478391, 479525, 479772, 480001,
480616, 480684, 481210, 481233, 481363, 481464, 481501, 481948, 482320, 482657, 482658, 482761, 482988, 484033, 484214, 484476, 484510, 484604, 484717, 485189, 485468, 485526, 485711, 485955, 486469,
486663, 486976, 487046, 487374, 487995, 488406, 488472, 488476, 488738, 489084, 489367, 489677, 489995, 490828, 491088, 491382, 491404, 491406, 491707, 491730, 492364, 493634, 494784, 495277, 495395,
495666, 495963, 496317, 497114, 497240, 890006, 890791, 891274, 891549, 891912, 895033, 895580, 895990, 899271, 899802, 900002, 900288, 900346, 902651, 903067, 904450, 905663, 905911, 908053, 908501,
914902, 920074, 922228, 922550, 922640, 924370, 924584, 925850, 926073, 926183, 926231, 927376, 927592, 927836, 928831, 929279, 929871, 930012, 930649, 931076, 931495, 931867, 932280, 932576, 932946,
933747, 934005, 934022, 934422, 934718, 935860, 936422, 936463, 936783, 938032, 938886, 939329, 939394, 939600, 942700, 942702, 942873, 943199, 943413, 943417, 943904, 944450, 944742, 945215, 945400,
945476, 945554, 947269, 947471, 947562, 947659, 947844, 949017, 949034, 949424, 949890, 950055, 951075, 951309, 951310, 951586, 951744, 951853, 952529

Regulon: 479983 targets
